Heme O biosynthesis in Hyphomonas adhaerens MHS-3

Class: Porphyrin-containing compound metabolism. Proteins placed by automatic annotation (unreviewed entries).

Sub-pathway: heme O from protoheme
Step 1 of 1: heme o synthase (EC 2.5.1.141). Genes: ctaB (HAD_11605, A0A069E7T4)
  heme b + (2E,6E)-farnesyl diphosphate + H2O = Fe(II)-heme o + diphosphate [RHEA:28070]
